# Glycerolipid metabolism - Candidatus Kuenenia stuttgartensis
KEGG pathway kst00561
Organism: Candidatus Kuenenia stuttgartensis (Prokaryotes > Bacteria > Planctomycetota > Kuenenia)
Genes are placed on KEGG's reference pathway by orthology. The organism may not use every step.
Only part of this genome's gene assignments is listed here.
Class: Metabolism > Lipid metabolism

Reactions
- 1-Acyl-sn-glycerol 3-phosphate => Phosphatidate. Phosphatidate + CoA <=> 1-Acyl-sn-glycerol 3-phosphate + Acyl-CoA (R02241, EC 2.3.1.51). Catalysed by 1-acyl-sn-glycerol-3-phosphate acyltransferase: nlaB (KSMBR1_0400), KSMBR1_2424.
- Acyl phosphate + sn-Glycerol 3-phosphate => 1-Acyl-sn-glycerol 3-phosphate. Acyl phosphate + sn-Glycerol 3-phosphate <=> 1-Acyl-sn-glycerol 3-phosphate + Orthophosphate (R12241, EC 2.3.1.275). Catalysed by acyl phosphate:glycerol-3-phosphate acyltransferase: KSMBR1_3932.
- 1,2-Diacyl-sn-glycerol => Phosphatidate. ATP + 1,2-Diacyl-sn-glycerol <=> ADP + Phosphatidate (R02240, EC 2.7.1.107). Catalysed by diacylglycerol kinase (ATP): dgkA (KSMBR1_3643).
- D-Glyceraldehyde <=> D-Glycerate. D-Glyceraldehyde + NAD+ + H2O <=> D-Glycerate + NADH + H+ (R01752, EC 1.2.1.3). Catalysed by aldehyde dehydrogenase (NAD+): aldH (KSMBR1_3337).
- D-Glycerate => 2-Phospho-D-glycerate. D-Glycerate + ATP <=> 2-Phospho-D-glycerate + ADP (R08572, EC 2.7.1.165). Catalysed by glycerate 2-kinase: KSMBR1_1258.
- Acyl-[acyl-carrier protein] => Acyl phosphate. Acyl-[acyl-carrier protein] + Orthophosphate <=> Acyl phosphate + Acyl-carrier protein (R12240, EC 2.3.1.274). Catalysed by phosphate acyltransferase: plsX (KSMBR1_1174).
